Pentose phosphate pathway in Acipenser ruthenus

Class: Carbohydrate degradation. Proteins placed by automatic annotation (unreviewed entries).

Sub-pathway: D-ribulose 5-phosphate from D-glucose 6-phosphate (oxidative stage)
Step 1 of 3: glucose-6-phosphate dehydrogenase (NADP(+)) (EC 1.1.1.49); glucose-6-phosphate dehydrogenase [NAD(P)(+)] (EC 1.1.1.363). Genes: EOD39_13502 (A0A444UII6), EOD39_21309 (A0A444UT17)
  D-glucose 6-phosphate + NADP(+) = 6-phospho-D-glucono-1,5-lactone + NADPH + H(+) [RHEA:15841]
Step 2 of 3: 6-phosphogluconolactonase (EC 3.1.1.31). Genes: EOD39_19112 (A0A444UYZ4)
  6-phospho-D-glucono-1,5-lactone + H2O = 6-phospho-D-gluconate + H(+) [RHEA:12556]
Step 3 of 3: phosphogluconate dehydrogenase (NADP(+)-dependent, decarboxylating) (EC 1.1.1.44). Genes: EOD39_12841 (A0A444UK28)
  6-phospho-D-gluconate + NADP(+) = D-ribulose 5-phosphate + CO2 + NADPH [RHEA:10116]

Not placed at a step:
Other members. Genes: EOD39_8629 (A0A444U377), EOD39_8224 (A0A444U4F5), EOD39_14066 (A0A444UH75), EOD39_4501 (A0A444UI20), EOD39_21151 (A0A444UTG7), EOD39_18345 (A0A444V0Z6), EOD39_15649 (A0A444V7Q3)
